# Ether lipid metabolism - Methyloversatilis sp. RAC08
KEGG pathway metr00565
Organism: Methyloversatilis sp. RAC08 (Prokaryotes > Bacteria > Betaproteobacteria > Methyloversatilis)
Derived from the reference map by orthology, which does not show that the pathway is active here.
Class: Metabolism > Lipid metabolism

Reactions
  O-1-Alk-1-enyl-2-acyl-sn-glycero-3-phosphoethanolamine => 1-(1-Alkenyl)-sn-glycero-3-phosphoethanolamine. O-1-Alk-1-enyl-2-acyl-sn-glycero-3-phosphoethanolamine + H2O <=> 1-(1-Alkenyl)-sn-glycero-3-phosphoethanolamine + Carboxylate (R07379, EC 3.1.1.4). Catalysed by phospholipase A1/A2: BSY238_3514.
  1-Radyl-2-acyl-sn-glycero-3-phosphocholine => 1-Organyl-2-lyso-sn-glycero-3-phosphocholine. 1-Radyl-2-acyl-sn-glycero-3-phosphocholine + H2O <=> 1-Organyl-2-lyso-sn-glycero-3-phosphocholine + Carboxylate (R07387, EC 3.1.1.4). Catalysed by phospholipase A1/A2: BSY238_3514.
